Phosphatidylserine biosynthesis in Tetraodon nigroviridis

Class: Phospholipid metabolism. Proteins placed by automatic annotation (unreviewed entries).

Member: L-serine-phosphatidylethanolamine phosphatidyltransferase (EC 2.7.8.29). Genes: ENSTNIG00000009183.1 (H3CUV9), ENSTNIG00000018415.1 (H3DM36)
  a 1,2-diacyl-sn-glycero-3-phosphoethanolamine + L-serine = a 1,2-diacyl-sn-glycero-3-phospho-L-serine + ethanolamine [RHEA:27606]
Member: L-serine-phosphatidylethanolamine phosphatidyltransferase (EC 2.7.8.29). Genes: ENSTNIG00000008464.1 (H3CSR6)
  a 1,2-diacyl-sn-glycero-3-phosphoethanolamine + L-serine = a 1,2-diacyl-sn-glycero-3-phospho-L-serine + ethanolamine [RHEA:27606]
  1-octadecanoyl-2-(4Z,7Z,10Z,13Z,16Z,19Z-docosahexaenoyl)-sn-glycero-3-phosphoethanolamine + L-serine = 1-octadecanoyl-2-(4Z,7Z,10Z,13Z,16Z,19Z-docosahexaenoyl)-sn-glycero-3-phosphoserine + ethanolamine [RHEA:41492]
  1-hexadecanoyl-2-(4Z,7Z,10Z,13Z,16Z,19Z-docosahexaenoyl)-sn-glycero-3-phosphoethanolamine + L-serine = 1-hexadecanoyl-2-(4Z,7Z,10Z,13Z,16Z,19Z-docosahexaenoyl)-sn-glycero-3-phosphoserine + ethanolamine [RHEA:41488]
  1-(1Z-octadecenyl)-2-(5Z,8Z,11Z,14Z- eicosatetraenoyl)-sn-glycero-3-phosphoethanolamine + L-serine = 1-(1Z-octadecenyl)-2-(5Z,8Z,11Z,14Z-eicosatetraenoyl)-sn-glycero-3-phospho-L-serine + ethanolamine [RHEA:41604]
  1-(1Z-octadecenyl)-2-(9Z-octadecenoyl)-sn-glycero-3-phosphoethanolamine + L-serine = 1-(1Z-octadecenyl)-2-(9Z-octadecenoyl)-sn-glycero-3-phospho-L-serine + ethanolamine [RHEA:41600]
  1-hexadecanoyl-2-(9Z-octadecenoyl)-sn-glycero-3-phosphoethanolamine + L-serine = 1-hexadecanoyl-2-(9Z-octadecenoyl)-sn-glycero-3-phospho-L-serine + ethanolamine [RHEA:41484]
  1-(1Z-octadecenyl)-2-(4Z,7Z,10Z,13Z,16Z,19Z-docosahexaenoyl)-sn-glycero-3-phosphoethanolamine + L-serine = 1-(1Z-octadecenyl)-2-(4Z,7Z,10Z,13Z,16Z,19Z-docosahexaenoyl)-sn-glycero-3-phospho-L-serine + ethanolamine [RHEA:41496]
  1-octadecanoyl-2-(9Z-octadecenoyl)-sn-glycero-3-phosphoethanolamine + L-serine = 1-octadecanoyl-2-(9Z-octadecenoyl)-sn-glycero-3-phospho-L-serine + ethanolamine [RHEA:40795]
  1-octadecanoyl-2-(5Z,8Z,11Z,14Z)-eicosatetraenoyl-sn-glycero-3-phosphoethanolamine + L-serine = 1-octadecanoyl-2-(5Z,8Z,11Z,14Z)-eicosatetraenoyl-sn-glycero-3-phosphoserine + ethanolamine [RHEA:41500]
